# Edwardsiella ictaluri 2234

Carbohydrate-active enzymes of this genome, by CAZy family (locus or protein name [GenBank protein]).
Taxonomy ID: 67780
Lineage: cellular organisms; Bacteria; Pseudomonadati; Pseudomonadota; Gammaproteobacteria; Enterobacterales; Hafniaceae; Edwardsiella
Glycoside Hydrolases (GH) in 32 proteins; GlycosylTransferases (GT) in 31 proteins; Polysaccharide Lyases (PL) in 2 proteins; Carbohydrate Esterases (CE) in 3 proteins; Carbohydrate-Binding Modules (CBM) in 6 proteins

GH1
  F8538_14475 (fragment) [QPW27846.1]
GH2
  F8538_14690 (UidA) [QPW27885.1]
GH3
  F8538_13750 [QPW27724.1]
  F8538_08105 (NagZ) [QPW26781.1]
  F8538_11280 (BglX) [QPW27316.1]
GH4
  F8538_14650 [QPW27879.1]
  F8538_07975 [QPW26761.1]
GH8
  F8538_16425 (BcsZ) [QPW28179.1]
GH13
  F8538_09165 [QPW26962.1]
GH18
  F8538_09285 [QPW26976.1]
GH20
  F8538_12355 [QPW27500.1]
GH23
  F8538_01240 (MltC) [QPW25613.1]
  F8538_12595 [QPW27538.1]
  F8538_02580 (SltY) [QPW25855.1]
  F8538_06390 [QPW26499.1]
  F8538_04075 [QPW28347.1]
  F8538_03725 (MltF) [QPW26055.1]
  F8538_07835 [QPW26737.1]
GH23+CBM50+CBM50
  F8538_13540 (MltD) [QPW27697.1]
GH24
  F8538_06285 [QPW26481.1]
GH73
  F8538_05800 (FlgJ) [QPW26401.1]
GH77
  F8538_16035 (MalQ) [QPW28119.1]
GH102
  F8538_03460 (MltA) [QPW26004.1]
GH103
  F8538_11820 (MltB) [QPW27411.1]
GH105
  F8538_11920 [QPW27430.1]
GH154
  F8538_11905 [QPW27427.1]
GH186
  F8538_05390 [QPW26332.1]
GHnc
  F8538_17815 [QPW28583.1]
  F8538_09995 (MltG) [QPW27087.1]
GT2
  F8538_00250 [QPW25457.1]
  F8538_05395 (MdoH) [QPW26333.1]
  F8538_06070 (ArnC) [QPW26445.1]
GT4
  F8538_05595 [QPW26370.1]
  F8538_00290 [QPW25463.1]
  F8538_00265 [QPW25460.1]
  F8538_00260 [QPW25459.1]
  F8538_05590 [QPW26369.1]
GT5
  F8538_16060 (GlgA) [QPW28124.1]
GT9
  F8538_00270 (RfaQ) [QPW25461.1]
  F8538_00305 (RfaF) [QPW25466.1]
  F8538_00300 (RfaC) [QPW25465.1]
GT19
  F8538_03615 (LpxB) [QPW26035.1]
GT25
  F8538_10805 [QPW27231.1]
  F8538_05585 [QPW26368.1]
GT26
  F8538_00460 (RffM) [QPW25496.1]
GT28
  F8538_03090 (MurG) [QPW25943.1]
GT30
  F8538_00255 (WaaA) [QPW25458.1]
GT35
  F8538_16030 (MalP) [QPW28118.1]
  F8538_16065 (GlgP) [QPW28478.1]
GT51
  F8538_03365 (MrcB) [QPW25991.1]
  F8538_02525 (MtgA) [QPW25845.1]
  F8538_15850 (MrcA) [QPW28083.1]
GT52
  F8538_05625 [QPW26376.1]
GT56
  F8538_00450 [QPW25494.1]
GT82
  F8538_05655 [QPW26382.1]
GT83
  F8538_06085 (ArnT) [QPW26448.1]
GT119
  F8538_03085 (FtsW) [QPW28332.1]
  F8538_12545 (MrdB) [QPW27528.1]
GT120
  F8538_00455 (WzyE) [QPW25495.1]
GT121
  F8538_00295 [QPW25464.1]
PL8
  F8538_13980 [QPW27765.1]
  F8538_13985 [QPW27766.1]
CE9
  F8538_11925 (NagA) [QPW27431.1]
  F8538_12385 (NagA) [QPW27506.1]
CE11
  F8538_03120 (LpxC) [QPW25949.1]
CBM34+GH13
  F8538_04370 (MalZ) [QPW26162.1]
CBM48+GH13
  F8538_16050 (GlgX) [QPW28122.1]
  F8538_16045 (GlgB) [QPW28121.1]
CBM50
  F8538_13780 (NlpD) [QPW27729.1]
CBM50+CBM50
  F8538_01595 (AmiB) [QPW25676.1]